# Cell wall organisation > cutin and suberin > export > cuticular lipid exporter (PEC1)

Organism: Magnolia biondii
Source: MapMan bin assignment (PLAZA 5.0)

Genes assigned to this bin (1):
- MBI04_g39531_MAGBIO

Identifier: 21.9.4.3
Parent bin: Cell wall organisation > cutin and suberin > export
